Organism: Amaranthus hypochondriacus
Source: PlantRegMap
Method: promoter scan with the factor's binding motif, no further support

Genes with the motif in their promoter (306):
AHYPO_000059, AHYPO_000307, AHYPO_000338, AHYPO_000375, AHYPO_000509, AHYPO_000552, AHYPO_000555, AHYPO_000562, AHYPO_000564, AHYPO_000585, AHYPO_000613, AHYPO_000672, AHYPO_000833, AHYPO_000841, AHYPO_000871, AHYPO_001109, AHYPO_001189, AHYPO_001253, AHYPO_001273, AHYPO_001296, AHYPO_001300, AHYPO_001337, AHYPO_001437, AHYPO_001615, AHYPO_001630,
AHYPO_001822, AHYPO_001835, AHYPO_001897, AHYPO_001921, AHYPO_001934, AHYPO_001983, AHYPO_002106, AHYPO_002142, AHYPO_002155, AHYPO_002260, AHYPO_002298, AHYPO_002503, AHYPO_002581, AHYPO_002784, AHYPO_002790, AHYPO_002795, AHYPO_002846, AHYPO_002880, AHYPO_002901, AHYPO_003022, AHYPO_003041, AHYPO_003058, AHYPO_003248, AHYPO_003264, AHYPO_003288,
AHYPO_003414, AHYPO_003484, AHYPO_003593, AHYPO_003702, AHYPO_003755, AHYPO_003804, AHYPO_003913, AHYPO_003944, AHYPO_004106, AHYPO_004141, AHYPO_004213, AHYPO_004370, AHYPO_004518, AHYPO_004569, AHYPO_004606, AHYPO_004627, AHYPO_004655, AHYPO_004679, AHYPO_004685, AHYPO_004713, AHYPO_004718, AHYPO_004737, AHYPO_004777, AHYPO_004843, AHYPO_004860,
AHYPO_004881, AHYPO_005120, AHYPO_005128, AHYPO_005361, AHYPO_005403, AHYPO_005630, AHYPO_005673, AHYPO_005839, AHYPO_005859, AHYPO_005873, AHYPO_005977, AHYPO_006015, AHYPO_006047, AHYPO_006093, AHYPO_006159, AHYPO_006218, AHYPO_006260, AHYPO_006414, AHYPO_006488, AHYPO_006533, AHYPO_006631, AHYPO_006636, AHYPO_006652, AHYPO_006812, AHYPO_006892,
AHYPO_006991, AHYPO_007116, AHYPO_007159, AHYPO_007161, AHYPO_007364, AHYPO_007419, AHYPO_007444, AHYPO_007446, AHYPO_007482, AHYPO_007525, AHYPO_007526, AHYPO_007638, AHYPO_007810, AHYPO_007851, AHYPO_008038, AHYPO_008061, AHYPO_008092, AHYPO_008211, AHYPO_008248, AHYPO_008258, AHYPO_008562, AHYPO_008702, AHYPO_008742, AHYPO_008794, AHYPO_008856,
AHYPO_008947, AHYPO_009083, AHYPO_009132, AHYPO_009144, AHYPO_009309, AHYPO_009461, AHYPO_009479, AHYPO_009567, AHYPO_009695, AHYPO_009745, AHYPO_009819, AHYPO_009910, AHYPO_009936, AHYPO_010055, AHYPO_010139, AHYPO_010152, AHYPO_010264, AHYPO_010281, AHYPO_010296, AHYPO_010302, AHYPO_010380, AHYPO_010419, AHYPO_010433, AHYPO_010445, AHYPO_010499,
AHYPO_010617, AHYPO_010676, AHYPO_010869, AHYPO_010962, AHYPO_010989, AHYPO_011021, AHYPO_011046, AHYPO_011165, AHYPO_011451, AHYPO_011462, AHYPO_011478, AHYPO_011522, AHYPO_011531, AHYPO_011538, AHYPO_011603, AHYPO_011874, AHYPO_012060, AHYPO_012113, AHYPO_012228, AHYPO_012236, AHYPO_012298, AHYPO_012322, AHYPO_012393, AHYPO_012535, AHYPO_012609,
AHYPO_012687, AHYPO_012947, AHYPO_013042, AHYPO_013075, AHYPO_013150, AHYPO_013196, AHYPO_013256, AHYPO_013258, AHYPO_013273, AHYPO_013336, AHYPO_013337, AHYPO_013393, AHYPO_013438, AHYPO_013626, AHYPO_013646, AHYPO_013677, AHYPO_013833, AHYPO_013904, AHYPO_013905, AHYPO_013999, AHYPO_014102, AHYPO_014173, AHYPO_014246, AHYPO_014281, AHYPO_014304,
AHYPO_014479, AHYPO_014487, AHYPO_014762, AHYPO_014875, AHYPO_014886, AHYPO_015005, AHYPO_015030, AHYPO_015195, AHYPO_015216, AHYPO_015270, AHYPO_015290, AHYPO_015465, AHYPO_015532, AHYPO_015589, AHYPO_015650, AHYPO_015669, AHYPO_015677, AHYPO_015812, AHYPO_015842, AHYPO_015939, AHYPO_015972, AHYPO_016134, AHYPO_016216, AHYPO_016296, AHYPO_016429,
AHYPO_016437, AHYPO_016476, AHYPO_016554, AHYPO_016611, AHYPO_016638, AHYPO_016642, AHYPO_016690, AHYPO_016724, AHYPO_016832, AHYPO_016943, AHYPO_017113, AHYPO_017125, AHYPO_017149, AHYPO_017184, AHYPO_017215, AHYPO_017328, AHYPO_017407, AHYPO_017693, AHYPO_017724, AHYPO_017758, AHYPO_017763, AHYPO_017807, AHYPO_017825, AHYPO_017883, AHYPO_018266,
AHYPO_018280, AHYPO_018369, AHYPO_018418, AHYPO_018604, AHYPO_018637, AHYPO_018663, AHYPO_018672, AHYPO_018734, AHYPO_018753, AHYPO_018859, AHYPO_018861, AHYPO_019038, AHYPO_019175, AHYPO_019190, AHYPO_019279, AHYPO_019397, AHYPO_019499, AHYPO_019686, AHYPO_019792, AHYPO_019806, AHYPO_019918, AHYPO_020143, AHYPO_020245, AHYPO_020285, AHYPO_020400,
AHYPO_020409, AHYPO_020413, AHYPO_020567, AHYPO_020592, AHYPO_020653, AHYPO_020830, AHYPO_020866, AHYPO_020916, AHYPO_020970, AHYPO_020991, AHYPO_021001, AHYPO_021042, AHYPO_021279, AHYPO_021282, AHYPO_021331, AHYPO_021377, AHYPO_021404, AHYPO_021449, AHYPO_021516, AHYPO_021617, AHYPO_021865, AHYPO_021902, AHYPO_021925, AHYPO_021939, AHYPO_021994,
AHYPO_022106, AHYPO_022446, AHYPO_022523, AHYPO_022616, AHYPO_022811, AHYPO_023021

Regulon: AHYPO_005297 targets
